AGORA2 Allobaculum stercoricanis DSM 13633: Nucleotide salvage pathway
Organism: Allobaculum stercoricanis DSM 13633
4 reactions and 3 genes.

- Adenine + 5-Phospho-alpha-D-ribose 1-diphosphate -> AMP + Diphosphate in the cytosol. Adenine Phosphoribosyltransferase (EC 2.4.2.7, 2.4.2.8), encoded by ALLST_RS0105800.
- Guanine + 5-Phospho-alpha-D-ribose 1-diphosphate -> GMP + Diphosphate in the cytosol. Guanine Phosphoribosyltransferase (EC 2.4.2.22, 2.4.2.7, 2.4.2.8), encoded by hpt.
- Hypoxanthine + 5-Phospho-alpha-D-ribose 1-diphosphate -> IMP + Diphosphate in the cytosol. Hypoxanthine Phosphoribosyltransferase (Hypoxanthine) (EC 2.4.2.8), encoded by hpt.
- 5-Phospho-alpha-D-ribose 1-diphosphate + uracil -> Diphosphate + UMP in the cytosol. uracil phosphoribosyltransferase (EC 2.4.2.9), encoded by upp and unknown gene.

Genes: ALLST_RS0105800, hpt, upp